Organism: Halanaerobium saccharolyticum subsp. saccharolyticum DSM 6643. Proteins placed by automatic annotation (unreviewed entries).

Sub-pathway: L-tryptophan from chorismate
Step 2 of 5: anthranilate phosphoribosyltransferase (EC 2.4.2.18). Genes: trpD (HSACCH_01661, M5E0Y0)
  N-(5-phospho-beta-D-ribosyl)anthranilate + diphosphate = 5-phospho-alpha-D-ribose 1-diphosphate + anthranilate [RHEA:11768]
Step 3 of 5: phosphoribosylanthranilate isomerase (EC 5.3.1.24). Genes: trpF (HSACCH_02583, M5E4A8)
  N-(5-phospho-beta-D-ribosyl)anthranilate = 1-(2-carboxyphenylamino)-1-deoxy-D-ribulose 5-phosphate [RHEA:21540]
Step 4 of 5: indole-3-glycerol-phosphate synthase (EC 4.1.1.48). Genes: HSACCH_01662 (M5E2J5), HSACCH_02584 (M5E422)
  1-(2-carboxyphenylamino)-1-deoxy-D-ribulose 5-phosphate + H(+) = (1S,2R)-1-C-(indol-3-yl)glycerol 3-phosphate + CO2 + H2O [RHEA:23476]
Step 5 of 5: tryptophan synthase (EC 4.2.1.20). Genes: trpB (HSACCH_01097, M5E0P1), trpA (HSACCH_02581, M5E3D3), trpB (HSACCH_02582, M5E4W8)
  (1S,2R)-1-C-(indol-3-yl)glycerol 3-phosphate + L-serine = D-glyceraldehyde 3-phosphate + L-tryptophan + H2O [RHEA:10532]

Pathway: L-tryptophan biosynthesis (amino-acid biosynthesis) in Halanaerobium saccharolyticum subsp. saccharolyticum DSM 6643.
